Organism: Cryptosporidium muris RN66. Proteins placed by automatic annotation (unreviewed entries).

Other members. Genes: CMU_020490 (B6AJ68)

Pathway: L-lysine degradation via saccharopine pathway (amino-acid degradation) in Cryptosporidium muris RN66.
